Ectoine biosynthesis in Leptospirillum ferriphilum YSK

Class: Amine and polyamine biosynthesis. Proteins placed by automatic annotation (unreviewed entries).

Sub-pathway: L-ectoine from L-aspartate 4-semialdehyde
Step 1 of 3: diaminobutyrate--2-oxoglutarate transaminase (EC 2.6.1.76). Genes: Y981_02070 (A0A059XNB9)
  L-2,4-diaminobutanoate + 2-oxoglutarate = L-aspartate 4-semialdehyde + L-glutamate [RHEA:11160]
Step 2 of 3: diaminobutyrate acetyltransferase (EC 2.3.1.178). Genes: ectA (Y981_02075, A0A059XSI6)
  L-2,4-diaminobutanoate + acetyl-CoA = (2S)-4-acetamido-2-aminobutanoate + CoA + H(+) [RHEA:16901]
Step 3 of 3: ectoine synthase (EC 4.2.1.108). Genes: ectC (Y981_02065, A0A059XT79)
  (2S)-4-acetamido-2-aminobutanoate = L-ectoine + H2O [RHEA:17281]
